A KEGG organism pathway
Organism: Pleurodeles waltl (Iberian ribbed newt) (Eukaryotes > Animals > Amphibians > Caudata)
The steps and any description are KEGG's general ones. This genome's genes are matched to them by orthology.

Reaction sequence 1 (genes listed for only part of it):
(1) L-Histidine => Urocanate. L-Histidine <=> Urocanate + Ammonia (R01168, EC 4.3.1.3). Catalysed by histidine ammonia-lyase: HAL (138288001).
(2) Urocanate => 4-Imidazolone-5-propanoate. 4-Imidazolone-5-propanoate <=> Urocanate + H2O (R02914, EC 4.2.1.49). Catalysed by urocanate hydratase: UROC1 (138258942).
(3) 4-Imidazolone-5-propanoate => N-Formimino-L-glutamate. 4-Imidazolone-5-propanoate + H2O <=> N-Formimino-L-glutamate (R02288, EC 3.5.2.7). Catalysed by imidazolonepropionase: AMDHD1 (138288002).
(4) N-Formimino-L-glutamate => N-Formyl-L-glutamate. Reaction R02286. No gene is listed for this step.
(5) N-Formyl-L-glutamate => L-Glutamate. Reaction R00525. No gene is listed for this step.
  Alternative to steps 4-5: N-Formimino-L-glutamate <=> L-Glutamate. 5-Formiminotetrahydrofolate + L-Glutamate <=> Tetrahydrofolate + N-Formimino-L-glutamate (R02287, EC 2.1.2.5). Catalysed by glutamate formiminotransferase / formiminotetrahydrofolate cyclodeaminase: FTCD (138285499).

Further reactions:
  beta-Alanyl-N(pi)-methyl-L-histidine => N(pi)-Methyl-L-histidine. beta-Alanyl-N(pi)-methyl-L-histidine + H2O <=> beta-Alanine + N(pi)-Methyl-L-histidine (R03288, EC 3.4.13.20). Catalysed by beta-Ala-His dipeptidase: CNDP1 (138279619).
  Imidazole-4-acetaldehyde => Imidazole-4-acetate. Imidazole-4-acetaldehyde + NAD+ + H2O <=> Imidazole-4-acetate + NADH + H+ (R04065, EC 1.2.1.3). Catalysed by aldehyde dehydrogenase (NAD+): ALDH16A1 (138246321), ALDH2 (138266254), ALDH3A2 (138285873), ALDH1B1 (138296960); aldehyde dehydrogenase family 9 member A1: ALDH9A1 (138292755); aldehyde dehydrogenase family 7 member A1: ALDH7A1 (138286716).
  N-Formyl-L-aspartate => L-Aspartate. N-Formyl-L-aspartate + H2O <=> Formate + L-Aspartate (R00526, EC 3.5.1.15). Catalysed by aspartoacylase: ASPA (138285868).
  Carnosine => L-Histidine. Carnosine + H2O <=> beta-Alanine + L-Histidine (R01166, EC 3.4.13.18, 3.4.13.20). Catalysed by beta-Ala-His dipeptidase: CNDP1; cytosolic nonspecific dipeptidase: 138279655, 138279857.
  L-Histidine => Histamine. L-Histidine <=> Histamine + CO2 (R01167, EC 4.1.1.22). Catalysed by histidine decarboxylase: HDC (138284111).
  Histamine => Imidazole-4-acetaldehyde. Histamine + Oxygen + H2O <=> Imidazole-4-acetaldehyde + Ammonia + Hydrogen peroxide (R02150, EC 1.4.3.22). Catalysed by diamine oxidase: AOC1 (138261629).
  Histamine => N-Methylhistamine. S-Adenosyl-L-methionine + Histamine <=> S-Adenosyl-L-homocysteine + N-Methylhistamine (R02155, EC 2.1.1.8). Catalysed by histamine N-methyltransferase: HNMT (138285315).
  N-Methylhistamine => Methylimidazole acetaldehyde. N-Methylhistamine + H2O + Oxygen <=> Methylimidazole acetaldehyde + Ammonia + Hydrogen peroxide (R04674, EC 1.4.3.22, 1.4.3.4). Catalysed by monoamine oxidase: 138249943; diamine oxidase: AOC1.
  Carnosine => beta-Alanyl-N(pi)-methyl-L-histidine. S-Adenosyl-L-methionine + Carnosine <=> S-Adenosyl-L-homocysteine + beta-Alanyl-N(pi)-methyl-L-histidine (R02144, EC 2.1.1.22). Catalysed by carnosine N-methyltransferase: CARNMT1 (138288035).

The pathway described above: Histidine metabolism - Pleurodeles waltl (Iberian ribbed newt)
KEGG pathway pwl00340
Class: Metabolism > Amino acid metabolism

Modules complete in this genome:
  Histidine degradation, histidine => N-formiminoglutamate => glutamate (M00045)
